# Fructose and mannose metabolism - Akkermansia glycaniphila
KEGG pathway agl00051
Organism: Akkermansia glycaniphila (Prokaryotes > Bacteria > Verrucomicrobiota > Akkermansia)
Derived from the reference map by orthology, which does not show that the pathway is active here.
Class: Metabolism > Carbohydrate metabolism

GDP-L-Fuc biosynthesis, GDP-Man => GDP-L-Fuc (module M01016, complete in this genome)
(1) GDP-mannose => GDP-4-dehydro-6-deoxy-D-mannose. GDP-mannose <=> GDP-4-dehydro-6-deoxy-D-mannose + H2O (R00888, EC 4.2.1.47). Catalysed by GDPmannose 4,6-dehydratase: PYTT_0802.
(2) GDP-4-dehydro-6-deoxy-D-mannose => GDP-L-fucose. GDP-L-fucose + NADP+ <=> GDP-4-dehydro-6-deoxy-D-mannose + NADPH + H+ (R05692, EC 1.1.1.271). Catalysed by GDP-L-fucose synthase: PYTT_0803.

GDP-Man biosynthesis, Fru-6P => GDP-Man (module M01000, partly present)
(1) D-Fructose 6-phosphate <=> D-Mannose 6-phosphate. D-Mannose 6-phosphate <=> D-Fructose 6-phosphate (R00772, EC 5.3.1.8). Catalysed by mannose-6-phosphate isomerase: PYTT_0383.
(2) D-Mannose 6-phosphate <=> D-Mannose 1-phosphate. Reaction R01818. No gene is listed for this step.
(3) D-Mannose 1-phosphate => GDP-mannose. GTP + D-Mannose 1-phosphate <=> Diphosphate + GDP-mannose (R00885, EC 2.7.7.13). Catalysed by mannose-1-phosphate guanylyltransferase: PYTT_0777; mannose-1-phosphate guanylyltransferase: PYTT_0806.

Further reactions
- D-Fructose => D-Fructose 6-phosphate. ATP + D-Fructose <=> ADP + D-Fructose 6-phosphate (R00760, EC 2.7.1.4). Catalysed by fructokinase: PYTT_0484.
- D-Fructose 6-phosphate => D-Fructose 1,6-bisphosphate. ATP + D-Fructose 6-phosphate <=> ADP + D-Fructose 1,6-bisphosphate (R00756, EC 2.7.1.11). Catalysed by 6-phosphofructokinase 1: PYTT_1977; ATP-dependent phosphofructokinase / diphosphate-dependent phosphofructokinase: PYTT_0733.
- D-Fructose 6-phosphate <=> D-Fructose 1,6-bisphosphate. Diphosphate + D-Fructose 6-phosphate <=> Orthophosphate + D-Fructose 1,6-bisphosphate (R00764, EC 2.7.1.90). Catalysed by ATP-dependent phosphofructokinase / diphosphate-dependent phosphofructokinase: PYTT_0733.
- D-Fructose 1,6-bisphosphate <=> D-Glyceraldehyde 3-phosphate. D-Fructose 1,6-bisphosphate <=> Glycerone phosphate + D-Glyceraldehyde 3-phosphate (R01068, EC 4.1.2.13). Catalysed by fructose-bisphosphate aldolase, class II: PYTT_1820.
- D-Glyceraldehyde 3-phosphate <=> Glycerone phosphate (R01015, EC 5.3.1.1). Catalysed by triosephosphate isomerase (TIM): PYTT_0358.
- D-Fructose 1-phosphate <=> Glycerone phosphate + D-Glyceraldehyde (R02568, EC 4.1.2.13). Catalysed by fructose-bisphosphate aldolase, class II: PYTT_1820.
- D-Sorbitol <=> D-Fructose. D-Sorbitol + NAD+ <=> D-Fructose + NADH + H+ (R00875, EC 1.1.1.14). Catalysed by L-iditol 2-dehydrogenase: PYTT_0195.
- L-Fucose <=> L-Fuculose (R03163, EC 5.3.1.25, 5.3.1.3). Catalysed by L-fucose/D-arabinose isomerase: PYTT_0473.
- L-Fuculose => L-Fuculose 1-phosphate. ATP + L-Fuculose <=> ADP + L-Fuculose 1-phosphate (R03241, EC 2.7.1.51). Catalysed by L-fuculokinase: PYTT_0474.
- L-Fuculose 1-phosphate => (S)-Lactaldehyde + Glycerone phosphate. L-Fuculose 1-phosphate <=> Glycerone phosphate + (S)-Lactaldehyde (R02262, EC 4.1.2.17). Catalysed by L-fuculose-phosphate aldolase: PYTT_0475.

Modules complete in this genome
- GDP-L-Fuc biosynthesis, GDP-Man => GDP-L-Fuc (M01016)
